# RNA processing > organelle machinery > pre-mRNA splicing > mitochondrial RNA splicing > group-II intron splicing > splicing factor (MISF68)

Organism: Setaria italica
Source: MapMan bin assignment (PLAZA 5.0)

Genes assigned to this bin (1):
- Seita.1G008900

Identifier: 16.11.4.2.1.11
Parent bin: RNA processing > organelle machinery > pre-mRNA splicing > mitochondrial RNA splicing > group-II intron splicing
